A KEGG organism pathway
Organism: Salicibibacter kimchii (Prokaryotes > Bacteria > Bacilli > Salicibibacter)
Projected from a reference pathway through KEGG orthologs, so not all of it need apply to this organism.
Only part of this genome's gene assignments is listed here.

Reaction sequence 1
Step 1: L-Ornithine <=> L-Glutamate 5-semialdehyde. L-Ornithine + 2-Oxoglutarate <=> L-Glutamate 5-semialdehyde + L-Glutamate (R00667, EC 2.6.1.13). Catalysed by ornithine--oxo-acid transaminase: DT065_01010.
Step 2: L-Glutamate 5-semialdehyde <=> (S)-1-Pyrroline-5-carboxylate. L-Glutamate 5-semialdehyde <=> (S)-1-Pyrroline-5-carboxylate + H2O (R03314). Non-enzymatic.
Step 3: (S)-1-Pyrroline-5-carboxylate <=> L-Proline. L-Proline + NAD+ <=> (S)-1-Pyrroline-5-carboxylate + NADH + H+ (R01248, EC 1.5.1.2). Catalysed by pyrroline-5-carboxylate reductase: proC (DT065_05290). Alternatively: L-Proline + NADP+ <=> (S)-1-Pyrroline-5-carboxylate + NADPH + H+ (R01251, EC 1.5.1.2). Catalysed by pyrroline-5-carboxylate reductase: proC.
Step 4: L-Proline => (S)-1-Pyrroline-5-carboxylate. L-Proline + Quinone <=> (S)-1-Pyrroline-5-carboxylate + Hydroquinone (R01253, EC 1.5.5.2). Catalysed by proline dehydrogenase: DT065_18560.

Reaction sequence 2
Step 1: L-Glutamate => L-Glutamyl 5-phosphate. ATP + L-Glutamate <=> ADP + L-Glutamyl 5-phosphate (R00239, EC 2.7.2.11). Catalysed by glutamate 5-kinase: proB (DT065_05280).
Step 2: L-Glutamyl 5-phosphate => L-Glutamate 5-semialdehyde. L-Glutamate 5-semialdehyde + Orthophosphate + NADP+ <=> L-Glutamyl 5-phosphate + NADPH + H+ (R03313, EC 1.2.1.41). Catalysed by glutamate-5-semialdehyde dehydrogenase: DT065_05285.
Step 3: L-Glutamate 5-semialdehyde <=> (S)-1-Pyrroline-5-carboxylate. L-Glutamate 5-semialdehyde <=> (S)-1-Pyrroline-5-carboxylate + H2O (R03314). Non-enzymatic.
Step 4: (S)-1-Pyrroline-5-carboxylate <=> L-Proline. Reaction R01251 (proC), as in step 3 of reaction sequence 1.

Further reactions
  Agmatine => Putrescine. Agmatine + H2O <=> Putrescine + Urea (R01157, EC 3.5.3.11). Catalysed by agmatinase: speB (DT065_00150), DT065_17550.
  N4-Acetylaminobutanal => 4-Acetamidobutanoate. N4-Acetylaminobutanal + NAD+ + H2O <=> 4-Acetamidobutanoate + NADH + H+ (R05050, EC 1.2.1.3). Catalysed by aldehyde dehydrogenase (NAD+): DT065_06055, DT065_14125, DT065_14460.
  L-Glutamate 5-semialdehyde => L-Glutamate. L-Glutamate 5-semialdehyde + NADP+ + H2O <=> L-Glutamate + NADPH + H+ (R13148, EC 1.2.1.88). Catalysed by 1-pyrroline-5-carboxylate dehydrogenase: pruA (DT065_18565).
  L-Arginine => L-Ornithine. L-Arginine + H2O <=> L-Ornithine + Urea (R00551, EC 3.5.3.1). Catalysed by arginase: rocF (DT065_00985).
  4-Guanidinobutanamide => 4-Guanidinobutanoate. 4-Guanidinobutanamide + H2O <=> 4-Guanidinobutanoate + Ammonia (R03180, EC 3.5.1.4). Catalysed by amidase: DT065_13445, DT065_15280.
  4-Aminobutyraldehyde => 4-Aminobutanoate. 4-Aminobutyraldehyde + NADP+ + H2O <=> 4-Aminobutanoate + NADPH + H+ (R01986, EC 1.2.1.3). Catalysed by aldehyde dehydrogenase (NAD+): DT065_06055, DT065_14125, DT065_14460.
  4-Aminobutyraldehyde => 4-Aminobutanoate. 4-Aminobutyraldehyde + NAD+ + H2O <=> 4-Aminobutanoate + NADH + H+ (R02549, EC 1.2.1.3). Catalysed by aldehyde dehydrogenase (NAD+): DT065_06055, DT065_14125, DT065_14460.
  Putrescine => 4-Aminobutyraldehyde. Putrescine + Pyruvate <=> 4-Aminobutyraldehyde + L-Alanine (R08714, EC 2.6.1.113). Catalysed by putrescine---pyruvate transaminase: DT065_14115.
  Creatinine => N-Methylhydantoin. Creatinine + H2O <=> N-Methylhydantoin + Ammonia (R02922, EC 3.5.4.21). Catalysed by cytosine/creatinine deaminase: DT065_16270.
  N-Methylhydantoin <=> N-Carbamoylsarcosine. ATP + N-Methylhydantoin + 2 H2O <=> ADP + Orthophosphate + N-Carbamoylsarcosine (R03187, EC 3.5.2.14). Catalysed by N-methylhydantoinase A: DT065_12505; N-methylhydantoinase B: DT065_12510.
  L-Glutamate 5-semialdehyde => L-Glutamate. L-Glutamate 5-semialdehyde + NAD+ + H2O <=> L-Glutamate + NADH + H+ (R00245, EC 1.2.1.88). Catalysed by 1-pyrroline-5-carboxylate dehydrogenase: pruA.
  (S)-1-Pyrroline-5-carboxylate => L-Glutamate. (S)-1-Pyrroline-5-carboxylate + NAD+ + 2 H2O <=> L-Glutamate + NADH + H+ (R00707, EC 1.2.1.88). Catalysed by 1-pyrroline-5-carboxylate dehydrogenase: pruA.
  L-1-Pyrroline-3-hydroxy-5-carboxylate => Hydroxyproline. Hydroxyproline + NAD+ <=> L-1-Pyrroline-3-hydroxy-5-carboxylate + NADH + H+ (R03291, EC 1.5.1.2). Catalysed by pyrroline-5-carboxylate reductase: proC.
  L-1-Pyrroline-3-hydroxy-5-carboxylate => Hydroxyproline. Hydroxyproline + NADP+ <=> L-1-Pyrroline-3-hydroxy-5-carboxylate + NADPH + H+ (R03293, EC 1.5.1.2). Catalysed by pyrroline-5-carboxylate reductase: proC.
  L-4-Hydroxyglutamate semialdehyde => L-erythro-4-Hydroxyglutamate. L-erythro-4-Hydroxyglutamate + NADH + H+ <=> L-4-Hydroxyglutamate semialdehyde + NAD+ + H2O (R05051, EC 1.2.1.88). Catalysed by 1-pyrroline-5-carboxylate dehydrogenase: pruA.
  L-erythro-4-Hydroxyglutamate => (4R)-4-Hydroxy-2-oxoglutarate. L-erythro-4-Hydroxyglutamate + 2-Oxoglutarate <=> (4R)-4-Hydroxy-2-oxoglutarate + L-Glutamate (R05052, EC 2.6.1.1). Catalysed by aspartate aminotransferase: DT065_02025.
  L-erythro-4-Hydroxyglutamate => (4R)-4-Hydroxy-2-oxoglutarate. D-Aspartate + (4R)-4-Hydroxy-2-oxoglutarate <=> Oxaloacetate + L-erythro-4-Hydroxyglutamate (R05053, EC 2.6.1.21). Catalysed by D-alanine transaminase: dat (DT065_01215).
  L-1-Pyrroline-3-hydroxy-5-carboxylate => L-erythro-4-Hydroxyglutamate. L-1-Pyrroline-3-hydroxy-5-carboxylate + NAD+ + 2 H2O <=> L-erythro-4-Hydroxyglutamate + NADH + H+ (R04444, EC 1.2.1.88). Catalysed by 1-pyrroline-5-carboxylate dehydrogenase: pruA.
  L-1-Pyrroline-3-hydroxy-5-carboxylate => L-erythro-4-Hydroxyglutamate. L-1-Pyrroline-3-hydroxy-5-carboxylate + NADP+ + 2 H2O <=> L-erythro-4-Hydroxyglutamate + NADPH + H+ (R04445, EC 1.2.1.88). Catalysed by 1-pyrroline-5-carboxylate dehydrogenase: pruA.

This pathway is Arginine and proline metabolism - Salicibibacter kimchii.
KEGG pathway rue00330
Class: Metabolism > Amino acid metabolism

Modules complete in this genome
  Proline biosynthesis, glutamate => proline (M00015)
  Proline degradation, proline => glutamate (M00970)
  Proline metabolism (M00972)
